Organism: Bipolaris sorokiniana ND90Pr. Proteins placed by automatic annotation (unreviewed entries).

Sub-pathway: 2-hydroxy-3-oxobutyl phosphate from D-ribulose 5-phosphate
Step 1 of 1: 3,4-dihydroxy-2-butanone-4-phosphate synthase (EC 4.1.99.12). Genes: COCSADRAFT_167486 (M2TG59)
  D-ribulose 5-phosphate = (2S)-2-hydroxy-3-oxobutyl phosphate + formate + H(+) [RHEA:18457]

Sub-pathway: riboflavin from 2-hydroxy-3-oxobutyl phosphate and 5-amino-6-(D-ribitylamino)uracil
Step 1 of 2: 6,7-dimethyl-8-ribityllumazine synthase (EC 2.5.1.78). Genes: COCSADRAFT_38892 (M2R4L7)
  (2S)-2-hydroxy-3-oxobutyl phosphate + 5-amino-6-(D-ribitylamino)uracil = 6,7-dimethyl-8-(1-D-ribityl)lumazine + phosphate + 2 H2O + H(+) [RHEA:26152]

Pathway: riboflavin biosynthesis (cofactor biosynthesis) in Bipolaris sorokiniana ND90Pr.
